Glycolysis in Pasteurella felis

Class: Carbohydrate degradation. Proteins placed by automatic annotation (unreviewed entries).

Sub-pathway: D-glyceraldehyde 3-phosphate and glycerone phosphate from D-glucose
Step 2 of 4: glucose-6-phosphate isomerase (EC 5.3.1.9). Genes: pgi (B0188_05170, A0A1T0B345)
  alpha-D-glucose 6-phosphate = beta-D-fructose 6-phosphate [RHEA:11816]
Step 3 of 4: 6-phosphofructokinase (EC 2.7.1.11). Genes: pfkA (B0188_00140, A0A1T0BC11)
  beta-D-fructose 6-phosphate + ATP = beta-D-fructose 1,6-bisphosphate + ADP + H(+) [RHEA:16109]
Step 4 of 4: fructose-bisphosphate aldolase (EC 4.1.2.13). Genes: B0188_02005 (A0A1T0B8S9)
  beta-D-fructose 1,6-bisphosphate = D-glyceraldehyde 3-phosphate + dihydroxyacetone phosphate [RHEA:14729]

Sub-pathway: D-glyceraldehyde 3-phosphate from glycerone phosphate
Step 1 of 1: triose-phosphate isomerase (EC 5.3.1.1). Genes: tpiA (B0188_02815, A0A1T0B7N3)
  D-glyceraldehyde 3-phosphate = dihydroxyacetone phosphate [RHEA:18585]

Sub-pathway: pyruvate from D-glyceraldehyde 3-phosphate
Step 2 of 5: phosphoglycerate kinase (EC 2.7.2.3). Genes: pgk (B0188_02010, A0A1T0B939)
  (2R)-3-phosphoglycerate + ATP = (2R)-3-phospho-glyceroyl phosphate + ADP [RHEA:14801]
Step 3 of 5: phosphoglycerate mutase (2,3-diphosphoglycerate-dependent) (EC 5.4.2.11); phosphoglycerate mutase (2,3-diphosphoglycerate-independent) (EC 5.4.2.12). Genes: gpmA (B0188_07505, A0A1T0AXX6)
  (2R)-2-phosphoglycerate = (2R)-3-phosphoglycerate [RHEA:15901]
Step 4 of 5: phosphopyruvate hydratase (EC 4.2.1.11). Genes: eno (B0188_07460, A0A1T0AYI0)
  (2R)-2-phosphoglycerate = phosphoenolpyruvate + H2O [RHEA:10164]
Step 5 of 5: pyruvate kinase (EC 2.7.1.40). Genes: B0188_05445 (A0A1T0B1P4)
  pyruvate + ATP = phosphoenolpyruvate + ADP + H(+) [RHEA:18157]
